Organism: Natranaerovirga pectinivora. Proteins placed by automatic annotation (unreviewed entries).

Sub-pathway: (R)-pantoate from 3-methyl-2-oxobutanoate
Step 1 of 2: 3-methyl-2-oxobutanoate hydroxymethyltransferase (EC 2.1.2.11). Genes: panB (EDC18_10894, A0A4R3MK24)
  (6R)-5,10-methylene-5,6,7,8-tetrahydrofolate + 3-methyl-2-oxobutanoate + H2O = 2-dehydropantoate + (6S)-5,6,7,8-tetrahydrofolate [RHEA:11824]

Sub-pathway: beta-alanine from L-aspartate
Step 1 of 1: aspartate 1-decarboxylase (EC 4.1.1.11). Genes: panD (EDC18_10892, A0A4R3MJJ6)
  L-aspartate + H(+) = beta-alanine + CO2 [RHEA:19497]

Sub-pathway: (R)-pantothenate from (R)-pantoate and beta-alanine
Step 1 of 1: pantoate--beta-alanine ligase (AMP-forming) (EC 6.3.2.1). Genes: panC (EDC18_10893, A0A4R3MKB9)
  (R)-pantoate + beta-alanine + ATP = (R)-pantothenate + AMP + diphosphate + H(+) [RHEA:10912]

Pathway: (R)-pantothenate biosynthesis (cofactor biosynthesis) in Natranaerovirga pectinivora.
